EMBL GEMs Microbacterium aurum KACC 15219, a genome-scale metabolic model of Microbacterium aurum KACC 15219: subsystems with one or two reactions
The model file names no subsystems; reactions are grouped by the subsystem or pathway that their identifiers have in BiGG, VMH, KEGG or MetaCyc, so a group may be only a fragment of its pathway.

Benzoate degradation
- Coenzyme A + 3-Oxoadipyl-CoA -> Acetyl-CoA + Succinyl-CoA in the cytosol. 3-oxoadipyl-CoA thiolase (EC 2.3.1.174), encoded by BOH66_RS01345 [WP_076688596_1].

Urea cycle and metabolism of amino groups
- 4-Aminobutanal + H2O + Nicotinamide adenine dinucleotide phosphate -> 4-Aminobutanoate + 2 H+ + Nicotinamide adenine dinucleotide phosphate - reduced in the cytosol. 4-Aminobutyraldehyde:NAD+ oxidoreductase (EC 1.2.1.3), encoded by exaC [WP_076688251_1].

Aminosugars metabolism
- N-Acetyl-D-glucosamine 6-phosphate <-> N-Acetyl-D-glucosamine 1-phosphate in the cytosol. Phosphoacetylglucosamine mutase (EC 5.4.2.3), encoded by glmM [WP_076691599_1].

Propanoate metabolism
- ATP + Coenzyme A + Propionate (n-C3:0) -> AMP + Propanoyl-CoA + Diphosphate in the cytosol. Acetyl-CoA synthase (propionate) (EC 6.2.1.17), encoded by acs [WP_076689965_1] or BOH66_RS15035 [WP_076691781_1].
- Coenzyme A + Nicotinamide adenine dinucleotide + (S)-Methylmalonate semialdehyde -> CO2 + Nicotinamide adenine dinucleotide - reduced + Propanoyl-CoA in the cytosol. (S)-Methylmalonate semialdehyde:NAD+ oxidoreductase (CoA-propanoylating) (EC 1.2.1.27), encoded by BOH66_RS11175 [WP_076691063_1].

Pyruvate Met
- Acetyl phosphate + H2O -> Acetate + H+ + Phosphate in the cytosol. Acylphosphatase (2) (EC 3.6.1.7), encoded by BOH66_RS04565 [WP_076689705_1].

Nucleotides
- DAMP + DATP <-> 2 DADP in the cytosol. Adenylate kinase (d form), encoded by BOH66_RS14130 [WP_076691634_1].
- ATP + H+ + Sulfate -> Adenosine 5'-phosphosulfate + Diphosphate in the cytosol. Sulfate adenylyltransferase (EC 2.7.7.4), encoded by BOH66_RS05390 [WP_076690022_1] and WP_076690024.1.

Thiamine metabolism
- 5-amino-1-(5-phospho-D-ribosyl)imidazole + 2 H+ -> 4-Amino-5-hydroxymethyl-2-methylpyrimidine + Glycolaldehyde + Phosphate in the cytosol. 4 amino 5 hydroxymethyl 2 methylpyrimidine synthetase, no gene assigned.

IMP Biosynthesis
- 5-amino-1-(5-phospho-D-ribosyl)imidazole + CO2 <-> 5-amino-1-(5-phospho-D-ribosyl)imidazole-4-carboxylate + H+ in the cytosol. Phosphoribosylaminoimidazole carboxylase (EC 4.1.1.21), encoded by purE [WP_076691432_1] and BOH66_RS12975 [WP_076691433_1].

Methylglyoxal Metabolism
- Dihydroxyacetone phosphate -> Methylglyoxal + Phosphate in the cytosol. Methylglyoxal synthase (EC 4.2.3.3), encoded by BOH66_RS02395 [WP_076688950_1] (can also be spontaneous).
- H+ + Methylglyoxal + Nicotinamide adenine dinucleotide phosphate - reduced -> Acetol + Nicotinamide adenine dinucleotide phosphate in the cytosol. Aldose reductase (methylglyoxal) (EC 1.1.1.-), encoded by BOH66_RS06650 [WP_076690287_1] or BOH66_RS06780 [WP_076690313_1].

Starch metabolism
- 199 H2O + Amylose (n=300 repeat units, alpha-1,4-glc) -> 100 D-Glucose + 100 Maltose in the extracellular space. Amylose hydrolysis by alpha-1,4-amylase, encoded by BOH66_RS08950 [WP_076692185_1].

beta-Alanine metabolism
- Beta-Alanine + Pyruvate <-> L-Alanine + Malonate semialdehyde in the cytosol. B alanine pyruvate aminotransferase (EC 2.6.1.18), no gene assigned.

Urea cycle/amino group metabolism
- L-Arginine + H2O -> Ornithine + Urea in the cytosol. Arginase (EC 3.5.3.1), encoded by BOH66_RS12465 [WP_076691350_1].

Glycine, serine and threonine metabolism
- Betaine aldehyde + H2O + Nicotinamide adenine dinucleotide -> Glycine betaine + 2 H+ + Nicotinamide adenine dinucleotide - reduced in the cytosol. Betaine-aldehyde dehydrogenase (EC 1.2.1.8), encoded by BOH66_RS06290 [WP_076690224_1] or BOH66_RS15395 [WP_076691833_1].
- Glycine + H+ + Lipoylprotein -> CO2 + S Aminomethyldihydrolipoylprotein in the cytosol. Glycine-cleavage complex (EC 1.4.4.2), encoded by WP_084201970.1.

Alternate Carbon and Nitrogen source, Amines and Polyamines Metabolism
- Betaine aldehyde + H2O + Nicotinamide adenine dinucleotide phosphate -> Glycine betaine + 2 H+ + Nicotinamide adenine dinucleotide phosphate - reduced in the cytosol. Betaine-aldehyde dehydrogenase (EC 1.2.1.8), encoded by BOH66_RS06290 [WP_076690224_1].

Aromatic Compound degradation
- Coenzyme A + 4 H+ + O-Succinylbenzoyl-CoA <-> Succinyl-CoA + Benzoyl-CoA in the cytosol. Benzoylsuccinyl-CoA thiolase, no gene assigned.
- 4 H+ + Succinyl-CoA + Benzoate <-> Succinate + Benzoyl-CoA in the cytosol. Succinyl:benzoate CoA transferase, no gene assigned.

Cellulose Metabolism
- 2 H2O + Cellulose (n=6 repeating units) -> 3 Cellobiose in the cytosol. Celluase, no gene assigned.

Other Amino Acid Metabolism
- Choline + Nicotinamide adenine dinucleotide -> Betaine aldehyde + H+ + Nicotinamide adenine dinucleotide - reduced in the cytosol. Choline dehydrogenase (EC 1.1.1.1), no gene assigned.

Pyrimidine metabolism
- CTP + H+ + H2O -> Ammonium + UTP in the cytosol. DCTP deaminase (EC 3.5.4.13), encoded by dcd [WP_076688572_1].

Folate biosynthesis
- Dihydroneopterin -> Glycolaldehyde + 2 Amino 4 hydroxy 6 hydroxymethyl 7 8 dihydropteridine in the cytosol. Dihydroneopterin aldolase, no gene assigned.
- Chorismate + Ammonium -> 4-amino-4-deoxychorismate + H2O in the cytosol. PABB (EC 2.6.1.85), no gene assigned.

UTP/CTP de novo Synthesis
- (S)-Dihydroorotate + Menaquinone 6 <-> Orotate + Menaquinol 6 in the cytosol. DHORD3 (EC 1.3.3.1), encoded by BOH66_RS10930 [WP_076691017_1].

Phenylacetyl-CoA pathway
- Coenzyme A + 2 H2O + 1,2-Dihydroxy-1,2-dihydrophenylacetyl-CoA -> (3S)-3-Hydroxyadipyl-CoA + Acetyl-CoA + H+ + H2 in the cytosol. 1,2-Dihydroxy-1,2-dihydrophenylacetyl-CoA Hydratase/Isomerase/Ketothiolase complex, encoded by BOH66_RS01345 [WP_076688596_1] and paaZ [WP_076691721_1] and WP_076692279.1.

Riboflavin metabolism
- GTP + 3 H2O -> Formate + 2 H+ + Diphosphate + 2 5 Diamino 6 hydroxy 4 5 phosphoribosylamino pyrimidine in the cytosol. GTP cyclohydrolase II, encoded by BOH66_RS13225 [WP_076691479_1].
- H+ + H2O + 2 5 Diamino 6 hydroxy 4 5 phosphoribosylamino pyrimidine -> 5-Amino-6-(5'-phosphoribosylamino)uracil + Ammonium in the cytosol. Diaminohydroxyphosphoribosylaminopyrimidine deaminase, encoded by ribD [WP_076691477_1].

Aromatic Compounds Degradation, B Ketoadipate pathway
- 3-Dehydroshikimate -> H2O + 3,4-Dihydroxybenzoate in the cytosol. Dehydroshikimate dehydratase (EC 4.2.1.118), encoded by BOH66_RS06230 [WP_076690212_1].

Fatty Acid Metabolism
- Dodecanoate (n-C12:0) + 3 H+ + Malonyl-CoA + 2 Nicotinamide adenine dinucleotide phosphate - reduced -> CO2 + Coenzyme A + H2O + 2 Nicotinamide adenine dinucleotide phosphate + Tetradecanoate (n-C14:0) in the cytosol. Fatty acid synthase  n C140 (EC 2.3.1.85), encoded by BOH66_RS09635 [WP_076690783_1].
- H2O + Phosphatidyl 1D myo inositol -> 1,2-Diacyl-sn-glycerol (dihexadecanoyl, n-C16:0) + H+ + 1D-myo-Inositol 1-phosphate in the cytosol. PLCD, encoded by BOH66_RS04425 [WP_076689650_1].

One carbon pool by folate
- 5,6,7,8-Tetrahydrofolate + S Aminomethyldihydrolipoylprotein -> 5,10-Methylenetetrahydrofolate + Ammonium + Dihydrolipolprotein in the cytosol. Glycine cleavage complex (EC 2.1.2.10), encoded by gcvT [WP_076692148_1].

Putative Transporters
- D-Glucarate [extracellular space] + H+ [extracellular space] <-> D-Glucarate [cytosol] + H+ [cytosol]. D-glucarate transport via proton symport, reversible, encoded by WP_076690900.1.
- 3-hydroxycinnamic acid [extracellular space] + H+ [extracellular space] <-> 3-hydroxycinnamic acid [cytosol] + H+ [cytosol]. 3-hydroxycinnamic acid transport via proton symport, reversible, no gene assigned.

Glucan Metabolism
- 3 H2O + Beta-1,3/1,4-glucan (Barley, n=4, Glc beta1->3,4 Glc) -> 4 D-Glucose in the cytosol. Glucan hydrolysis by beta-1,4- and beta-1,3 glucosidase, encoded by BOH66_RS14425 [WP_076691682_1].
- 5 H2O + Beta-1,3/1,4-glucan (Barley, n=6, Glc beta1->3,4 Glc) -> 6 D-Glucose in the cytosol. Glucan hydrolysis by beta-1,4- and beta-1,3 glucosidase, encoded by BOH66_RS14425 [WP_076691682_1].

DGLU transport
- H+ [extracellular space] + D-Glutamate [extracellular space] -> D-Glutamate [cytosol] + H+ [cytosol]. D glutamate transport in via proton symport, no gene assigned.

Glycogen Metabolism
- 1124 H2O + Glycogen (n=1500 repeat units) (glc alpha 1,4/6 glc) -> 750 D-Glucose + 375 Maltose in the extracellular space. Glycogen hydrolysis by samylases, encoded by BOH66_RS08950 [WP_076692185_1].

Glutathione metabolism
- 2 Reduced glutathione + Hydrogen peroxide -> Oxidized glutathione + 2 H2O in the cytosol. Glutathione peridoxase (EC 1.11.1.9), encoded by BOH66_RS09490 [WP_076692196_1].

Tyrosine metabolism
- 2-Hydroxyhepta-2-4-dienedioate <-> 2-Oxohept-3-ene-1,7-dioate in the cytosol. 2-hydroxyhepta-2,4-diene-1,7-dioate isomerase, encoded by BOH66_RS08195 [WP_076690538_1] or BOH66_RS13310 [WP_076691496_1].
- H2O + 2-Oxohept-3-ene-1,7-dioate -> 2,4-Dihydroxyhept-2-enedioate in the cytosol. 2-oxo-hept-3-ene-1,7-dioate hydratase (EC 4.2.1.-), encoded by BOH66_RS13330 [WP_076691500_1].

Channel-type facilitator
- Potassium [cytosol] + H+ [extracellular space] -> H+ [cytosol] + Potassium [extracellular space]. Potassium transport out via proton antiport, encoded by mnhG [WP_076691921_1] or BOH66_RS15955 [WP_076691924_1] or BOH66_RS15960 [WP_076691925_1] or BOH66_RS15965 [WP_076691926_1].

Laminarine Metabolism
- H2O + Laminaribiose -> 2 D-Glucose in the cytosol. Laminaribiase, encoded by BOH66_RS14425 [WP_076691682_1].

1 2 Propanediol Catabolism
- Coenzyme A + Nicotinamide adenine dinucleotide + Propanal <-> H+ + Nicotinamide adenine dinucleotide - reduced + Propanoyl-CoA in the cytosol. Methylmalonate-semialdehyde dehydrogenase (propanol) (EC 1.2.1.87), encoded by BOH66_RS11175 [WP_076691063_1].

Inositol Metabolism
- Coenzyme A + Malonate semialdehyde + Nicotinamide adenine dinucleotide -> Acetyl-CoA + CO2 + Nicotinamide adenine dinucleotide - reduced in the cytosol. Methylmalonate-semialdehyde dehydrogenase (malonic semialdehyde) (EC 1.2.1.27), encoded by BOH66_RS11175 [WP_076691063_1].

Sugar Metabolism
- Maltoheptaose -> Maltooligosyltrehalose in the cytosol. MOTS, encoded by treY [WP_076691712_1].
- H2O + Maltooligosyltrehalose -> Maltopentaose + Trehalose in the cytosol. MOTH, encoded by treZ [WP_076692276_1].

Nicotinate and nicotinamide metabolism
- H+ + Nicotinate + 5-Phospho-alpha-D-ribose 1-diphosphate -> Nicotinate D-ribonucleotide + Diphosphate in the cytosol. NAPRTase (EC 2.4.2.11), encoded by BOH66_RS07700 [WP_076690461_1].

Other
- H+ + Ammonia <-> Ammonium in the cytosol. Ammomnium proton dissociation, spontaneous (no gene).

Biomass and maintenance functions
- ATP + H2O -> ADP + H+ + Phosphate in the cytosol. Nucleoside-triphosphatase (ATP) (EC 3.6.4.9), encoded by dnaK [WP_076689627_1] or BOH66_RS08565 [WP_076690601_1] or rsgA [WP_076691381_1].
- ATP + H2O -> ADP + H+ + Phosphate in the cytosol. ATP maintenance requirement (EC 3.6.1.15, 3.6.1.3, 3.6.1.5), spontaneous (no gene).

Aromatic Acid Breakdown
- Phenylacetic acid [extracellular space] <-> Phenylacetic acid [periplasm]. Phenylacetic acid transport via outer membrane porin, encoded by BOH66_RS00820 [WP_076688413_1].

Gluconeogenesis
- H+ + Pyruvate + Lipoamide -> CO2 + S-Acetyldihydrolipoamide in the cytosol. Pyruvate dehydrogenase (lipoamide) (EC 1.2.4.1), encoded by lpdA [WP_076691058_1] or (BOH66_RS10505 [WP_076690942_1] and pdhA [WP_076690943_1]).
- Coenzyme A + S-Acetyldihydrolipoamide <-> Acetyl-CoA + Dihydrolipoamide in the cytosol. Pyruvate dehydrogenase (dihydrolipoamide) reversible (EC 2.3.1.12), encoded by BOH66_RS00890 [WP_076688437_1].

Phenylalanine metabolism
- H2 + O2 + Phenylacetyl-CoA -> 1,2-Dihydroxy-1,2-dihydrophenylacetyl-CoA in the cytosol. Phenylacetyl-CoA oxygenase/reductase, encoded by paaA [WP_076691722_1] and paaB [WP_076691723_1] and paaD [WP_076691724_1] and paaE [WP_076691725_1] and paaC [WP_084202191_1].

Respiration
- ATP + Diphosphate -> ADP + Inorganic triphosphate in the cytosol. Polyphosphate kinase, encoded by BOH66_RS04170 [WP_076689569_1] or BOH66_RS05530 [WP_076690078_1].
- ATP + Phosphate -> ADP + Diphosphate in the cytosol. Polyphosphate kinase, encoded by BOH66_RS04170 [WP_076689569_1].

CoA Biosynthesis
- D-4'-Phosphopantothenate + ATP + L-Cysteine -> N-((R)-4-Phosphopantothenoyl)-L-cysteine + AMP + H+ + Diphosphate in the cytosol. 4'-Phosphopantothenate:L-cysteine ligase (EC 6.3.2.5), encoded by coaBC [WP_076689442_1].

Fructose and mannose metabolism
- H+ [extracellular space] + L-Rhamnose [extracellular space] -> H+ [cytosol] + L-Rhamnose [cytosol]. L-rhamnose transport via proton symport, no gene assigned.

Cofactor Metabolism
- Isochorismate + Succinic semialdehyde -> 2-Succinyl-6-hydroxy-2,4-cyclohexadiene-1-carboxylate + Pyruvate in the cytosol. SHCHCS, encoded by menD [WP_076689567_1].
- Fe2+ + Sirohydrochlorin 2 -> 2 H+ + Siroheme in the cytosol. SHCHF2, encoded by cobA [WP_076690138_1].

Oxidoreduction of electron transfer metabolites
- H+ + Nicotinamide adenine dinucleotide phosphate - reduced + Succinyl-CoA <-> Coenzyme A + Nicotinamide adenine dinucleotide phosphate + Succinic semialdehyde in the cytosol. Succinyl-coA reductase (NADPH) (EC 1.2.1.76), encoded by WP_076689689.1.

Lipopolysaccharide biosynthesis
- DTDP-L-rhamnose + Nicotinamide adenine dinucleotide phosphate <-> DTDP-4-dehydro-6-deoxy-L-mannose + H+ + Nicotinamide adenine dinucleotide phosphate - reduced in the cytosol. DTDP-4-dehydrorhamnose reductase (EC 1.1.1.133), encoded by BOH66_RS12850 [WP_076691413_1].

Cofactor and Prosthetic Group Metabolism
- Hydrogen peroxide + Reduced thioredoxin -> 2 H2O + Oxidized thioredoxin in the cytosol. Hydrogen peroxide reductase (thioredoxin) (EC 1.11.1.16), encoded by BOH66_RS09490 [WP_076692196_1] or (trxA [WP_076688247_1] and bcp [WP_076691382_1]) or (trxA [WP_076689617_1] and bcp [WP_076691382_1]) or (bcp [WP_076691382_1] and trxA [WP_076691856_1]) or (bcp [WP_076691382_1] and WP_084202093.1).

Tryptophan metabolism
- 2-Oxoglutarate + L-Tryptophan <-> L-Glutamate + Indolepyruvate in the cytosol. Tryptophan transaminase (EC 2.6.1.27), encoded by BOH66_RS09945 [WP_076690832_1] or BOH66_RS12500 [WP_076691357_1].

Nucleotides and nucleic acids
- 2 H2O + O2 + Urate -> Allantoin + CO2 + Hydrogen peroxide in the cytosol. Uricase (EC 1.7.3.3), encoded by uraH [WP_076688353_1].

Xylan Metabolism
- 2 H2O + Xylotriose <-> 3 D-Xylose in the cytosol. Exo-xylosidase, encoded by BOH66_RS14425 [WP_076691682_1].